One subsystem of EMBL GEMs Lentisphaera araneosa HTCC2155, a genome-scale metabolic model of Lentisphaera araneosa HTCC2155: 41 reactions and 25 genes.
The model file names no subsystems; reactions are grouped by the subsystem or pathway that their identifiers have in BiGG, VMH, KEGG or MetaCyc, so a group may be only a fragment of its pathway.

reaction | equation | compartment | EC | gene rule | PMID
Enterobacterial common antigen transferase (flippase, cytoplasm to periplasm) | Undecaprenyl-diphospho N-acetylglucosamine-N-acetylmannosaminuronate-N-acetamido-4,6-dideoxy-D-galactose [cytosol] → Undecaprenyl-diphospho N-acetylglucosamine-N-acetylmannosaminuronate-N-acetamido-4,6-dideoxy-D-galactose [periplasm] | several | - | - | -
Enterobacterial common antigen polymerase (periplasm) | 2 Undecaprenyl-diphospho N-acetylglucosamine-N-acetylmannosaminuronate-N-acetamido-4,6-dideoxy-D-galactose → (enterobacterial common antigen)x2 undecaprenyl-diphosphate + H+ + Undecaprenyl diphosphate | periplasm | - | - | -
Enterobacterial common antigen polymerase (periplasm) | (enterobacterial common antigen)x2 undecaprenyl-diphosphate + Undecaprenyl-diphospho N-acetylglucosamine-N-acetylmannosaminuronate-N-acetamido-4,6-dideoxy-D-galactose → (enterobacterial common antigen)x3 undecaprenyl-diphosphate + H+ + Undecaprenyl diphosphate | periplasm | - | - | -
Enterobacterial common antigen polymerase (periplasm) | (enterobacterial common antigen)x3 undecaprenyl-diphosphate + Undecaprenyl-diphospho N-acetylglucosamine-N-acetylmannosaminuronate-N-acetamido-4,6-dideoxy-D-galactose → (enterobacterial common antigen)x4 undecaprenyl-diphosphate + H+ + Undecaprenyl diphosphate | periplasm | - | - | -
Enterobacterial common antigen (x4) O-antigen ligase (periplasm) | Core oligosaccharide lipid A + (enterobacterial common antigen)x4 undecaprenyl-diphosphate → (enterobacterial common antigen)x4 core oligosaccharide lipid A + H+ + Undecaprenyl diphosphate | periplasm | - | - | -
Enterobacterial common antigen (x4) core oligosaccharide lipid A transport (periplasm to extracellular) | (enterobacterial common antigen)x4 core oligosaccharide lipid A [periplasm] → (enterobacterial common antigen)x4 core oligosaccharide lipid A [extracellular space] | several | - | - | -
3-deoxy -D-manno-octulosonic -acid 8-phosphate synthase | D-Arabinose 5-phosphate + H2O + Phosphoenolpyruvate → 3-Deoxy-D-manno-octulosonate 8-phosphate + Phosphate | cytosol | 2.5.1.55 | WP_007278159.1 | -
3-deoxy-manno-octulosonate-8-phosphatase | H2O + 3-Deoxy-D-manno-octulosonate 8-phosphate → 3-Deoxy-D-manno-2-octulosonate + Phosphate | cytosol | 3.1.3.45 | WP_007280100.1 | -
3-deoxy-manno-octulosonate cytidylyltransferase | CTP + 3-Deoxy-D-manno-2-octulosonate → CMP-3-deoxy-D-manno-octulosonate + Diphosphate | cytosol | 2.7.7.38 | WP_007280317.1 | -
3-deoxy-D-manno-octulosonic acid transferase | CMP-3-deoxy-D-manno-octulosonate + 2,3,2'3'-Tetrakis(beta-hydroxymyristoyl)-D-glucosaminyl-1,6-beta-D-glucosamine 1,4'-bisphosphate → CMP + H+ + KDO-lipid IV(A) | cytosol | 2.4.99.12 | WP_007278212.1 | -
3-deoxy-D-manno-octulosonic acid transferase | CMP-3-deoxy-D-manno-octulosonate + KDO-lipid IV(A) → CMP + H+ + KDO(2)-lipid IV(A) | cytosol | 2.4.99.13 | WP_007278212.1 | -
Endotoxin Synthesis (lauroyl transferase) | Dodecanoyl-ACP (n-C12:0ACP) + KDO(2)-lipid IV(A) → Acyl carrier protein + KDO(2)-lipid IV(A) with laurate | cytosol | 2.3.1.241 | WP_007276665.1 or WP_007277851.1 | -
UDP-N-acetylglucosamine acyltransferase | (R)-3-Hydroxytetradecanoyl-[acyl-carrier protein] + UDP-N-acetyl-D-glucosamine ⇌ Acyl carrier protein + UDP-3-O-(3-hydroxytetradecanoyl)-N-acetylglucosamine | cytosol | 2.3.1.129 | WP_007278175.1 or (WP_007278175.1 and WP_007279998.1) | -
UDP-3-O-acetylglucosamine deacetylase | H2O + UDP-3-O-(3-hydroxytetradecanoyl)-N-acetylglucosamine → Acetate + UDP-3-O-(3-hydroxytetradecanoyl)-D-glucosamine | cytosol | 3.5.1.108 | WP_007278177.1 | -
UDP-3-O-(3-hydroxymyristoyl)glucosamine acyltransferase | (R)-3-Hydroxytetradecanoyl-[acyl-carrier protein] + UDP-3-O-(3-hydroxytetradecanoyl)-D-glucosamine → Acyl carrier protein + H+ + UDP-2,3-bis(3-hydroxytetradecanoyl)glucosamine | cytosol | 2.3.1.191 | WP_007278712.1 | -
Lipid A disaccaride synthase | 2,3-Bis(3-hydroxytetradecanoyl)-beta-D-glucosaminyl 1-phosphate + UDP-2,3-bis(3-hydroxytetradecanoyl)glucosamine → H+ + Lipid A Disaccharide + UDP | cytosol | 2.4.1.182 | WP_007278226.1 | -
Tetraacyldisaccharide 4'kinase | ATP + Lipid A Disaccharide → ADP + H+ + 2,3,2'3'-Tetrakis(beta-hydroxymyristoyl)-D-glucosaminyl-1,6-beta-D-glucosamine 1,4'-bisphosphate | cytosol | 2.7.1.130 | WP_007280878.1 | -
UDP-sugar hydrolase | H2O + UDP-2,3-bis(3-hydroxytetradecanoyl)glucosamine → 2 H+ + 2,3-Bis(3-hydroxytetradecanoyl)-beta-D-glucosaminyl 1-phosphate + UMP | cytosol | 3.6.1.54 | - | -
Endotoxin Synthesis (myristoyl transferase) | KDO(2)-lipid IV(A) with laurate + Myristoyl-ACP (n-C14:0ACP) → Acyl carrier protein + KDO(2)-lipid (A) | cytosol | 2.3.1.243 | - | -
Heptosyltransferase I (LPS core synthesis) | ADP-L-glycero-D-manno-heptose + KDO(2)-lipid (A) → ADP + H+ + Heptosyl-kdo2-lipidA | cytosol | 2.4 | - | -
Heptosyltransferase II (LPS core synthesis) | ADP-L-glycero-D-manno-heptose + Heptosyl-kdo2-lipidA → ADP + H+ + Heptosyl-heptosyl-kdo2-lipidA | cytosol | 2 | WP_007278533.1 | -
LPS heptose kinase I (LPS core synthesis) | ATP + Heptosyl-heptosyl-kdo2-lipidA → ADP + H+ + Phospho-heptosyl-heptosyl-kdo2-lipidA | cytosol | - | - | -
Heptosyltransferase III (LPS core synthesis) | ADP-L-glycero-D-manno-heptose + Phospho-heptosyl-heptosyl-kdo2-lipidA → ADP + H+ + Heptosyl-phospho-heptosyl-heptosyl-kdo2-lipidA | cytosol | - | - | -
LPS heptose kinase II (LPS core synthesis) | ATP + Heptosyl-phospho-heptosyl-heptosyl-kdo2-lipidA → ADP + H+ + Phospho-heptosyl-phospho-heptosyl-heptosyl-kdo2-lipidA | cytosol | - | - | -
3-deoxy-D-manno-octulosonic acid transferase III (LPS core biosynthesis) | CMP-3-deoxy-D-manno-octulosonate + Phospho-heptosyl-phospho-heptosyl-heptosyl-kdo2-lipidA → CMP + H+ + Kdo-phospho-heptosyl-phospho-heptosyl-heptosyl-kdo2-lipidA | cytosol | - | - | -
Rhamnosyltransferase I (LPS core biosynthesis) | DTDP-L-rhamnose + Kdo-phospho-heptosyl-phospho-heptosyl-heptosyl-kdo2-lipidA → DTDP + H+ + Inner core oligosaccharide lipid A (E coli) | cytosol | - | - | -
Glucosyltransferase I (LPS core synthesis) | Inner core oligosaccharide lipid A (E coli) + UDPglucose → Glucosyl-inner core oligosaccharide lipid A + H+ + UDP | cytosol | - | WP_007281151.1 | -
Galactosyltransferase I (LPS core synthesis) | Glucosyl-inner core oligosaccharide lipid A + UDPglucose → Galactosyl-glucosyl-inner core oligosaccharide lipid A + H+ + UDP | cytosol | - | - | -
Glucosyltransferase II (LPS core synthesis) | Galactosyl-glucosyl-inner core oligosaccharide lipid A + UDPglucose → Glucosyl-galactosyl-glucosyl-inner core oligosaccharide lipid A + H+ + UDP | cytosol | - | - | -
Glucosyltransferase III (LPS core synthesis) | Glucosyl-galactosyl-glucosyl-inner core oligosaccharide lipid A + UDPglucose → Glucosyl-glucosyl-galactosyl-glucosyl-inner core oligosaccharide lipid A + H+ + UDP | cytosol | - | WP_007280597.1 | -
Heptosyltransferase IV (LPS core synthesis) | ADP-L-glycero-D-manno-heptose + Glucosyl-glucosyl-galactosyl-glucosyl-inner core oligosaccharide lipid A → ADP + Core oligosaccharide lipid A + H+ | cytosol | 2.4.1.56 | - | -
Core oligosaccharide lipid A transport via ABC system (periplasm) | ATP [cytosol] + Core oligosaccharide lipid A [cytosol] + H2O [cytosol] → ADP [cytosol] + H+ [cytosol] + Phosphate [cytosol] + Core oligosaccharide lipid A [periplasm] | several | - | WP_007281328.1 or WP_083800096.1 | -
Core oligosaccharide lipid A transport via vector (periplasm to extracellular) | Core oligosaccharide lipid A [periplasm] → Core oligosaccharide lipid A [extracellular space] | several | - | - | -
Lipid A transport via ABC system (periplasm) | ATP [cytosol] + H2O [cytosol] + KDO(2)-lipid (A) [cytosol] → ADP [cytosol] + H+ [cytosol] + Phosphate [cytosol] + KDO(2)-lipid (A) [periplasm] | several | - | WP_007279987.1 or WP_083800096.1 | -
Lipid A transport via vector (periplasm to extracellular) | KDO(2)-lipid (A) [periplasm] → KDO(2)-lipid (A) [extracellular space] | several | - | - | -
Sedoheptulose 7-phosphate isomerase | Sedoheptulose 7-phosphate → D-Glycero-D-manno-heptose 7-phosphate | cytosol | 5.3.1.28 | WP_007279486.1 or WP_007281188.1 | -
D-glycero-D-manno-heptose 7-phosphate kinase | ATP + D-Glycero-D-manno-heptose 7-phosphate → ADP + D-Glycero-D-manno-heptose 1,7-bisphosphate + H+ | cytosol | - | WP_007278384.1 or WP_007279779.1 or WP_007280086.1 | -
D-glycero-D-manno-heptose 1,7-bisphosphate phosphatase | D-Glycero-D-manno-heptose 1,7-bisphosphate + H2O → D-Glycero-D-manno-heptose 1-phosphate + Phosphate | cytosol | - | WP_007279048.1 | -
D-glycero-D-manno-hepose 1-phosphate adenyltransferase | ATP + D-Glycero-D-manno-heptose 1-phosphate + H+ → ADP-D-glycero-D-manno-heptose + Diphosphate | cytosol | 2.7.7.70 | WP_007278384.1 or WP_007279779.1 or WP_007280086.1 | -
ADP-D-glycero-D-manno-heptose epimerase | ADP-D-glycero-D-manno-heptose → ADP-L-glycero-D-manno-heptose | cytosol | 5.1.3.20 | WP_007277197.1 | -
Undecaprenyl phosphate transport (cytoplasm to periplasm) | Undecaprenyl phosphate [periplasm] → Undecaprenyl phosphate [cytosol] | several | - | - | -

Subsystem: Lipopolysaccharide Biosynthesis / Recycling